Two-component system - Fulvivirga maritima
KEGG pathway fmm02020
Organism: Fulvivirga maritima (Prokaryotes > Bacteria > Bacteroidota > Fulvivirga)
Derived from the reference map by orthology, which does not show that the pathway is active here.
Class: Environmental Information Processing > Signal transduction

Two-component signal transduction systems enable bacteria to sense, respond, and adapt to changes in their environment or in their intracellular state. Each two-component system consists of a sensor protein-histidine kinase (HK) and a response regulator (RR). In the prototypical two-component pathway, the sensor HK phosphorylates its own conserved His residue in response to a signal(s) in the environment. Subsequently, the phosphoryl group of HK is transferred onto a specific Asp residue on the RR. The activated RR can then effect changes in cellular physiology, often by regulating gene expression. Two-component pathways thus often enable cells to sense and respond to stimuli by inducing changes in transcription.

[Interactions and regulation (reference wiring, genes placed by orthology)]
* Orthophosphate is linked to LVD15_06465 [phoR]/LVD15_06705 [phoR]/LVD15_11500 [phoR] (relation type not given).
* LVD15_06465 [phoR]/LVD15_06705 [phoR]/LVD15_11500 [phoR] activates LVD15_20265 [phoB] and LVD15_11495 [phoB1] by phosphorylation.
* LVD15_20265 [phoB] induces expression of LVD15_09955 [ALP]/LVD15_19015 [ALP].
* LVD15_11495 [phoB1] induces expression of LVD15_09955 [ALP]/LVD15_19015 [ALP] and LVD15_01895 [phoD].
* LVD15_19845 [cusR] induces expression of LVD15_02655 [cusC], LVD15_02650 [cusB] and LVD15_02660 [cusA].
* LVD15_05595 [zraR]/LVD15_24735 [zraR] induces expression of LVD15_13200 [zraP].
* The complex of LVD15_18550 [cheA]/LVD15_19195 [cheA]/LVD15_26595 [cheA] + LVD15_18530 [mcp]/LVD15_19175 [mcp] + LVD15_18535 [cheW]/LVD15_19190 [cheW] activates LVD15_06250 [cheY] group (LVD15_06250 [cheY], LVD15_18540 [cheY], LVD15_19200 [cheY], LVD15_26600 [cheY]) and cheB group (cheB, LVD15_00315 [cheB], LVD15_13165 [cheB], LVD15_26580 [cheB], LVD15_23675 [cheBR], LVD15_23755 [cheBR], LVD15_23800 [cheBR]) by phosphorylation.
* cheB group inhibits LVD15_18530 [mcp]/LVD15_19175 [mcp] by demethylation.
* LVD15_13170 [cheR] group (LVD15_13170 [cheR], LVD15_18565 [cheR], LVD15_19165 [cheR], LVD15_23675 [cheBR], LVD15_23755 [cheBR], LVD15_23800 [cheBR]) activates LVD15_18530 [mcp]/LVD15_19175 [mcp] by methylation.

[Genes]
* LVD15_06465: HAMP domain-containing histidine kinase [K07636; EC 2.7.13.3]
* LVD15_06705: HAMP domain-containing histidine kinase [K07636; EC 2.7.13.3]
* LVD15_11500: ATP-binding protein [K07636; EC 2.7.13.3]
* LVD15_20265: response regulator transcription factor [K07657]
* LVD15_11495: response regulator transcription factor [K07658]
* LVD15_09955: alkaline phosphatase [K01077; EC 3.1.3.1]
* LVD15_19015: alkaline phosphatase [K01077; EC 3.1.3.1]
* LVD15_01895: alkaline phosphatase D family protein [K01113; EC 3.1.3.1]
* LVD15_19845: response regulator transcription factor [K07665]
* LVD15_02655: TolC family protein [K07796]
* LVD15_02650: efflux RND transporter periplasmic adaptor subunit [K07798]
* LVD15_02660: efflux RND transporter permease subunit [K07787]
* LVD15_15900: COX15/CtaA family protein [K02259; EC 1.17.99.9]
* dnaA (LVD15_13335): chromosomal replication initiator protein DnaA [K02313]
* LVD15_07710: M15 family metallopeptidase [K08641; EC 3.4.13.22]
* LVD15_23575: M15 family metallopeptidase [K08641; EC 3.4.13.22]
* LVD15_23565: VanW family protein [K18346]
* LVD15_12220: response regulator [K07703]
* LVD15_14775: beta-lactamase family protein [K01467; EC 3.5.2.6]
* LVD15_09965: P-II family nitrogen regulator [K04751]
* LVD15_00970: glutamine synthetase III [K01915; EC 6.3.1.2]
* LVD15_12560: glutamine synthetase beta-grasp domain-containing protein [K01915; EC 6.3.1.2]
* LVD15_05595: sigma-54 dependent transcriptional regulator [K07713]
* LVD15_24735: sigma-54 dependent transcriptional regulator [K07713]
* LVD15_13200: Spy/CpxP family protein refolding chaperone [K07803]
* LVD15_26510: acetyl-CoA C-acyltransferase [K00626; EC 2.3.1.9]
* rpoN (LVD15_11155): RNA polymerase factor sigma-54 [K03092]
* LVD15_13170: protein-glutamate O-methyltransferase CheR [K00575; EC 2.1.1.80]
* LVD15_18565: protein-glutamate O-methyltransferase CheR [K00575; EC 2.1.1.80]
* LVD15_19165: methyltransferase domain-containing protein [K00575; EC 2.1.1.80]
* LVD15_23675: PAS domain-containing protein [K13924; EC 2.1.1.80, 3.1.1.61]
* LVD15_23755: ATP-binding protein [K13924; EC 2.1.1.80, 3.1.1.61]
* LVD15_23800: PAS domain S-box protein [K13924; EC 2.1.1.80, 3.1.1.61]
* LVD15_18530: PAS domain S-box protein [K03406]
* LVD15_19175: methyl-accepting chemotaxis protein [K03406]
* LVD15_18535: chemotaxis protein CheW [K03408]
* LVD15_19190: chemotaxis protein CheW [K03408]
* LVD15_18550: chemotaxis protein CheA [K03407; EC 2.7.13.3]
* LVD15_19195: chemotaxis protein CheA [K03407; EC 2.7.13.3]
* LVD15_26595: chemotaxis protein CheA [K03407; EC 2.7.13.3]
* LVD15_06250: response regulator [K03413]
* LVD15_18540: response regulator [K03413]
* LVD15_19200: response regulator [K03413]
* LVD15_26600: response regulator [K03413]
* LVD15_00315: chemotaxis protein CheB [K03412; EC 3.1.1.61, 3.5.1.44]
* LVD15_13165: chemotaxis protein CheB [K03412; EC 3.1.1.61, 3.5.1.44]
* cheB (LVD15_18545): chemotaxis-specific protein-glutamate methyltransferase CheB [K03412; EC 3.1.1.61, 3.5.1.44]
* LVD15_26580: chemotaxis response regulator protein-glutamate methylesterase [K03412; EC 3.1.1.61, 3.5.1.44]
* LVD15_02335: TRAP transporter substrate-binding protein [K11688]
* LVD15_02330: TRAP transporter small permease [K11689]
* LVD15_02325: TRAP transporter large permease [K11690]
* LVD15_11440: glutaminase [K01425; EC 3.5.1.2]
* ccoN (LVD15_20080): cytochrome-c oxidase, cbb3-type subunit I [K15862; EC 7.1.1.9]
* LVD15_20085: cytochrome C oxidase Cbb3 [K00407]
* LVD15_20090: c-type cytochrome [K00406]
* LVD15_00910: cytochrome ubiquinol oxidase subunit I [K00425; EC 7.1.1.7]
* cydB (LVD15_00905): cytochrome d ubiquinol oxidase subunit II [K00426; EC 7.1.1.7]
* LVD15_00310: TolC family protein [K12340]
* LVD15_03580: TolC family protein [K12340]
* LVD15_08000: TolC family protein [K12340]
* LVD15_08155: TolC family protein [K12340]
* LVD15_13640: TolC family protein [K12340]
* LVD15_14395: TolC family protein [K12340]
* LVD15_14795: TolC family protein [K12340]
* LVD15_18600: TolC family protein [K12340]
* LVD15_19055: TolC family protein [K12340]
* LVD15_20165: TolC family protein [K12340]
* LVD15_20490: TolC family protein [K12340]
* LVD15_22920: TolC family protein [K12340]
* LVD15_02415: polysaccharide biosynthesis/export family protein [K01991]
* LVD15_10925: polysaccharide biosynthesis/export family protein [K01991]
* LVD15_16115: polysaccharide biosynthesis/export family protein [K01991]
* LVD15_13075: low molecular weight phosphotyrosine protein phosphatase [K25307; EC 3.1.3.48]
* LVD15_02420: polysaccharide biosynthesis tyrosine autokinase [K16692; EC 2.7.10.3]
* LVD15_16120: polysaccharide biosynthesis tyrosine autokinase [K16692; EC 2.7.10.3]
* LVD15_05610: glycoside hydrolase family 9 protein [K01179; EC 3.2.1.4]
* LVD15_14865: glycoside hydrolase family 5 protein [K01179; EC 3.2.1.4]
* LVD15_19765: glycoside hydrolase family 5 protein [K01179; EC 3.2.1.4]
* LVD15_20365: cellulase family glycosylhydrolase [K01179; EC 3.2.1.4]
* LVD15_25380: cellulase family glycosylhydrolase [K01179; EC 3.2.1.4]
* LVD15_01790: RNA polymerase sigma-70 factor [K23514]
* LVD15_02905: RNA polymerase sigma-70 factor [K23514]
* LVD15_04475: RNA polymerase sigma-70 factor [K23514]
* LVD15_08120: RNA polymerase sigma-70 factor [K23514]
* LVD15_15495: RNA polymerase sigma-70 factor [K23514]
* LVD15_19095: RNA polymerase sigma-70 factor [K23514]
* LVD15_25070: RNA polymerase sigma-70 factor [K23514]

[Compounds on the reference map, across all species]
Oxygen; Orthophosphate; L-Glutamate; D-Glucose; Manganese; Oxaloacetate; Zinc cation; Succinate; L-Aspartate; L-Glutamine; Copper; Nitrite; D-Glucose 6-phosphate; Fumarate; (S)-Malate; Citrate; Acetoacetate; CO; Potassium cation; Nitrate; Hydrogen; Nickel; Magnesium cation; Ubiquinone; Nitric oxide; L-Noradrenaline; Nitrogen; L-Adrenaline; Menaquinone; L-Fucose; Trimethylamine N-oxide; Bacitracin; Tetrathionate; (3R)-3-Hydroxydodecanoyl-[acyl-carrier protein]; 2-Demethylmenaquinone; Fe-enterobactin; Vancomycin; Lead; Polymyxin B; N-(3-(S)-Hydroxybutyryl)homoserine lactone; 3-Hydroxy-palmitic acid methyl ester; Ramoplanin A2; Colistin sulfate; Fe3+; AI-2; 3',5'-Cyclic diGMP; CAI-1; 12-Methyltetradecanoic acid; cis-11-Methyl-2-dodecenoic acid; AIP-1; CSP; AIP-2; AIP-3; AIP-4; AgrD1 peptide

[Related pathways]
* Oxidative phosphorylation; Peptidoglycan biosynthesis; Nitrogen metabolism; Bacterial chemotaxis; Flagellar assembly; Bacterial secretion system
